One subsystem of EMBL GEMs Formosa algae KMM 3553, a genome-scale metabolic model of Formosa algae KMM 3553: 83 reactions and 22 genes.
The model file names no subsystems; reactions are grouped by the subsystem or pathway that their identifiers have in BiGG, VMH, KEGG or MetaCyc, so a group may be only a fragment of its pathway.

reaction | equation | compartment | EC | gene rule | PMID
2-Acyl-sn-glycero-3-phosphoglycerol (n-C12:0) transporter via facilitated diffusion (periplasm) | 2-Acyl-sn-glycero-3-phosphoglycerol (n-C12:0) [periplasm] -> 2-Acyl-sn-glycero-3-phosphoglycerol (n-C12:0) [cytosol] | several | - | - | -
2-Acyl-sn-glycero-3-phosphoglycerol (n-C14:0) transporter via facilitated diffusion (periplasm) | 2-Acyl-sn-glycero-3-phosphoglycerol (n-C14:0) [periplasm] -> 2-Acyl-sn-glycero-3-phosphoglycerol (n-C14:0) [cytosol] | several | - | - | -
2-Acyl-sn-glycero-3-phosphoglycerol (n-C14:1) transporter via facilitated diffusion (periplasm) | 2-Acyl-sn-glycero-3-phosphoglycerol (n-C14:1) [periplasm] -> 2-Acyl-sn-glycero-3-phosphoglycerol (n-C14:1) [cytosol] | several | - | - | -
2-Acyl-sn-glycero-3-phosphoglycerol (n-C16:1) transporter via facilitated diffusion (periplasm) | 2-Acyl-sn-glycero-3-phosphoglycerol (n-C16:1) [periplasm] -> 2-Acyl-sn-glycero-3-phosphoglycerol (n-C16:1) [cytosol] | several | - | - | -
2-Acyl-sn-glycero-3-phosphoglycerol (n-C18:0) transporter via facilitated diffusion (periplasm) | 2-Acyl-sn-glycero-3-phosphoglycerol (n-C18:0) [periplasm] -> 2-Acyl-sn-glycero-3-phosphoglycerol (n-C18:0) [cytosol] | several | - | - | -
2-Acyl-sn-glycero-3-phosphoglycerol (n-C18:1) transporter via facilitated diffusion (periplasm) | 2-Acyl-sn-glycero-3-phosphoglycerol (n-C18:1) [periplasm] -> 2-Acyl-sn-glycero-3-phosphoglycerol (n-C18:1) [cytosol] | several | - | - | -
3-hydroxypropionate transport via proton symport (periplasm) | 3-Hydroxypropanoate [cytosol] + H+ [cytosol] -> 3-Hydroxypropanoate [periplasm] + H+ [periplasm] | several | - | - | -
3OXOADPt LPAREN pp RPAREN | H+ [periplasm] + 3-Oxoadipate [periplasm] <-> H+ [cytosol] + 3-Oxoadipate [cytosol] | several | - | - | -
4 hydroxyphenylacetate transport in via proton symport periplasm | H+ [periplasm] + 4-Hydroxyphenylacetate [periplasm] -> H+ [cytosol] + 4-Hydroxyphenylacetate [cytosol] | several | - | - | -
D-alanyl-D-alanine (DalaDala) transport via ABC system (periplasm) | ATP [cytosol] + H2O [cytosol] + D-Alanyl-D-alanine [periplasm] -> ADP [cytosol] + D-Alanyl-D-alanine [cytosol] + H+ [cytosol] + Phosphate [cytosol] | several | - | - | -
L-arabinose transport via proton antiport (periplasm) | L-Arabinose [cytosol] + H+ [periplasm] -> H+ [cytosol] + L-Arabinose [periplasm] | several | - | WP_057779533.1 | -
Aerobactin transport via ABC system (periplasm) | ATP [cytosol] + H2O [cytosol] + Aerobactin [periplasm] -> ADP [cytosol] + Aerobactin [cytosol] + H+ [cytosol] + Phosphate [cytosol] | several | - | - | -
Arsenite transporter via sodium antiport (periplasm) | Arsenite [cytosol] + Sodium [periplasm] -> Sodium [cytosol] + Arsenite [periplasm] | several | - | WP_057782042.1 | -
L-aspartate transport in via proton symport (periplasm) | L-Aspartate [periplasm] + H+ [periplasm] -> L-Aspartate [cytosol] + H+ [cytosol] | several | - | WP_057779329.1 | -
CO2 transporter via diffusion (periplasm) | CO2 [periplasm] <-> CO2 [cytosol] | several | - | none (spontaneous) | -
D-alanine transport in via proton symport (periplasm) | D-Alanine [periplasm] + H+ [periplasm] -> D-Alanine [cytosol] + H+ [cytosol] | several | - | - | -
D-arabinose transport via proton antiport (periplasm) | H+ [periplasm] + D Arabinose [cytosol] -> H+ [cytosol] + D Arabinose [periplasm] | several | - | WP_057778111.1 or WP_057779533.1 | -
Deoxy D ribose transport via proton symport periplasm | H+ [periplasm] + Deoxyribose [periplasm] <-> H+ [cytosol] + Deoxyribose [cytosol] | several | - | WP_057781924.1 | -
Ethanol reversible transport via diffusion (periplasm) | Ethanol [periplasm] <-> Ethanol [cytosol] | several | - | none (spontaneous) | -
Fatty-acid--CoA ligase (isobutanoate transport via vectoral Co-A coupling) | ATP [cytosol] + CoA [cytosol] + H+ [periplasm] + Isobutyrate [periplasm] -> AMP [cytosol] + H+ [cytosol] + Diphosphate [cytosol] + Isobutyryl-CoA [cytosol] | several | - | - | -
Enterochelin transport (secretion) | Enterochelin [cytosol] + H+ [periplasm] -> H+ [cytosol] + Enterochelin [periplasm] | several | - | WP_057779600.1 | -
Formate transport via diffusion (cytoplasm to periplasm) | Formate [cytosol] -> Formate [periplasm] | several | - | - | -
L-fucose transport via proton symport (periplasm) | L-Fucose [periplasm] + H+ [periplasm] <-> L-Fucose [cytosol] + H+ [cytosol] | several | - | WP_057781924.1 | -
Sn-glycerol-3-phosphoethanolamine transport via ABC system (periplasm) | ATP [cytosol] + H2O [cytosol] + Sn-Glycero-3-phosphoethanolamine [periplasm] -> ADP [cytosol] + Sn-Glycero-3-phosphoethanolamine [cytosol] + H+ [cytosol] + Phosphate [cytosol] | several | - | - | -
Sn-glycerol-3-phosphoglycerol transport via ABC system (periplasm) | ATP [cytosol] + H2O [cytosol] + Glycerophosphoglycerol [periplasm] -> ADP [cytosol] + Glycerophosphoglycerol [cytosol] + H+ [cytosol] + Phosphate [cytosol] | several | - | - | -
D-galacturonate transport via proton symport, reversible (periplasm) | D-Galacturonate [periplasm] + H+ [periplasm] <-> D-Galacturonate [cytosol] + H+ [cytosol] | several | - | WP_057778135.1 or WP_057779531.1 | -
D-glucose transport in via proton symport (periplasm) | D-Glucose [periplasm] + H+ [periplasm] -> D-Glucose [cytosol] + H+ [cytosol] | several | - | WP_057779166.1 | -
D-glucuronate transport via proton symport, reversible (periplasm) | D-Glucuronate [periplasm] + H+ [periplasm] <-> D-Glucuronate [cytosol] + H+ [cytosol] | several | - | WP_057778135.1 or WP_057779531.1 | -
L-glutamate transport via proton symport, reversible (periplasm) | L-Glutamate [periplasm] + H+ [periplasm] <-> L-Glutamate [cytosol] + H+ [cytosol] | several | - | WP_057779329.1 | -
Glycerol-3-phosphate : phosphate antiporter (periplasm) | Phosphate [cytosol] + Glycerol 3-phosphate [periplasm] -> Glycerol 3-phosphate [cytosol] + Phosphate [periplasm] | several | - | - | -
Glycerol transport via channel (periplasm) | Glycerol [cytosol] <-> Glycerol [periplasm] | several | - | none (spontaneous) | -
H2O transport via diffusion (periplasm) | H2O [periplasm] <-> H2O [cytosol] | several | - | WP_057781257.1 (can also be spontaneous) | -
Hypoxanthine transport (periplasm) | Hypoxanthine [periplasm] <-> Hypoxanthine [cytosol] | several | - | - | -
Na+/myo-inositol symporter (periplasm) | Myo-Inositol [periplasm] + Sodium [periplasm] -> Myo-Inositol [cytosol] + Sodium [cytosol] | several | - | WP_057778749.1 | -
KDO(2)-lipid IV A transport via ABC system (periplasm) | ATP [cytosol] + H2O [cytosol] + KDO(2)-lipid IV(A) [cytosol] -> ADP [cytosol] + H+ [cytosol] + Phosphate [cytosol] + KDO(2)-lipid IV(A) [periplasm] | several | - | WP_057778067.1 or WP_057778434.1 | -
L-alanyl-D-glutamate transport in via proton symport (periplasm) | L-alanine-D-glutamate [periplasm] + H+ [periplasm] -> L-alanine-D-glutamate [cytosol] + H+ [cytosol] | several | - | WP_057782378.1 | -
Lactose transport via proton aniport (periplasm) | Lactose [cytosol] + H+ [periplasm] -> H+ [cytosol] + Lactose [periplasm] | several | - | WP_057779533.1 | -
Maltohexaose transport via ABC system (periplasm) | ATP [cytosol] + H2O [cytosol] + Maltohexaose [periplasm] -> ADP [cytosol] + H+ [cytosol] + Maltohexaose [cytosol] + Phosphate [cytosol] | several | - | - | -
Methanol reversible transport via diffusion (periplasm) | Methanol [periplasm] <-> Methanol [cytosol] | several | - | none (spontaneous) | -
Nickel transport out via antiport (periplasm) | Nickel [cytosol] + H+ [periplasm] + Potassium [periplasm] -> H+ [cytosol] + Potassium [cytosol] + Nickel [periplasm] | several | - | - | -
Phosphatidate transport via ABC system (n-C12:0, periplasm) | ATP [cytosol] + H2O [cytosol] + 1,2-didodecanoyl-sn-glycerol 3-phosphate [cytosol] -> ADP [cytosol] + H+ [cytosol] + Phosphate [cytosol] + 1,2-didodecanoyl-sn-glycerol 3-phosphate [periplasm] | several | - | WP_057778067.1 or WP_057778434.1 | -
Phosphatidate transport via ABC system (n-C14:0, periplasm) | ATP [cytosol] + H2O [cytosol] + 1,2-ditetradecanoyl-sn-glycerol 3-phosphate [cytosol] -> ADP [cytosol] + H+ [cytosol] + Phosphate [cytosol] + 1,2-ditetradecanoyl-sn-glycerol 3-phosphate [periplasm] | several | - | WP_057778067.1 or WP_057778434.1 | -
Phosphatidate transport via ABC system (n-C14:1, periplasm) | ATP [cytosol] + H2O [cytosol] + 1,2-ditetradec-7-enoyl-sn-glycerol 3-phosphate [cytosol] -> ADP [cytosol] + H+ [cytosol] + Phosphate [cytosol] + 1,2-ditetradec-7-enoyl-sn-glycerol 3-phosphate [periplasm] | several | - | WP_057778067.1 or WP_057778434.1 | -
Phosphatidate transport via ABC system (n-C16:0, periplasm) | ATP [cytosol] + H2O [cytosol] + 1,2-dihexadecanoyl-sn-glycerol 3-phosphate [cytosol] -> ADP [cytosol] + H+ [cytosol] + Phosphate [cytosol] + 1,2-dihexadecanoyl-sn-glycerol 3-phosphate [periplasm] | several | - | WP_057778067.1 or WP_057778434.1 | -
Phosphatidate transport via ABC system (n-C16:1, periplasm) | ATP [cytosol] + H2O [cytosol] + 1,2-dihexadec-9-enoyl-sn-glycerol 3-phosphate [cytosol] -> ADP [cytosol] + H+ [cytosol] + Phosphate [cytosol] + 1,2-dihexadec-9-enoyl-sn-glycerol 3-phosphate [periplasm] | several | - | WP_057778067.1 or WP_057778434.1 | -
Phosphatidate transport via ABC system (n-C18:0, periplasm) | ATP [cytosol] + H2O [cytosol] + 1,2-dioctadecanoyl-sn-glycerol 3-phosphate [cytosol] -> ADP [cytosol] + H+ [cytosol] + Phosphate [cytosol] + 1,2-dioctadecanoyl-sn-glycerol 3-phosphate [periplasm] | several | - | WP_057778067.1 or WP_057778434.1 | -
Phosphatidate transport via ABC system (n-C18:1, periplasm) | ATP [cytosol] + H2O [cytosol] + 1,2-dioctadec-11-enoyl-sn-glycerol 3-phosphate [cytosol] -> ADP [cytosol] + H+ [cytosol] + Phosphate [cytosol] + 1,2-dioctadec-11-enoyl-sn-glycerol 3-phosphate [periplasm] | several | - | WP_057778067.1 or WP_057778434.1 | -
Phosphatidylethanolamine transport via ABC system (n-C12:0, periplasm) | ATP [cytosol] + H2O [cytosol] + Phosphatidylethanolamine (didodecanoyl, n-C12:0) [cytosol] -> ADP [cytosol] + H+ [cytosol] + Phosphate [cytosol] + Phosphatidylethanolamine (didodecanoyl, n-C12:0) [periplasm] | several | - | WP_057778067.1 or WP_057778434.1 | -
Phosphatidylethanolamine transport via ABC system (n-C14:0, periplasm) | ATP [cytosol] + H2O [cytosol] + Phosphatidylethanolamine (ditetradecanoyl, n-C14:0) [cytosol] -> ADP [cytosol] + H+ [cytosol] + Phosphate [cytosol] + Phosphatidylethanolamine (ditetradecanoyl, n-C14:0) [periplasm] | several | - | WP_057778067.1 or WP_057778434.1 | -
Phosphatidylethanolamine transport via ABC system (n-C14:1, periplasm) | ATP [cytosol] + H2O [cytosol] + Phosphatidylethanolamine (ditetradec-7-enoyl, n-C14:1) [cytosol] -> ADP [cytosol] + H+ [cytosol] + Phosphate [cytosol] + Phosphatidylethanolamine (ditetradec-7-enoyl, n-C14:1) [periplasm] | several | - | WP_057778067.1 or WP_057778434.1 | -
Phosphatidylethanolamine transport via ABC system (n-C16:0, periplasm) | ATP [cytosol] + H2O [cytosol] + Phosphatidylethanolamine (dihexadecanoyl, n-C16:0) [cytosol] -> ADP [cytosol] + H+ [cytosol] + Phosphate [cytosol] + Phosphatidylethanolamine (dihexadecanoyl, n-C16:0) [periplasm] | several | - | WP_057778067.1 or WP_057778434.1 | -
Phosphatidylethanolamine transport via ABC system (n-C16:1, periplasm) | ATP [cytosol] + H2O [cytosol] + Phosphatidylethanolamine (dihexadec-9enoyl, n-C16:1) [cytosol] -> ADP [cytosol] + H+ [cytosol] + Phosphate [cytosol] + Phosphatidylethanolamine (dihexadec-9enoyl, n-C16:1) [periplasm] | several | - | WP_057778067.1 or WP_057778434.1 | -
Phosphatidylethanolamine transport via ABC system (n-C18:0, periplasm) | ATP [cytosol] + H2O [cytosol] + Phosphatidylethanolamine (dioctadecanoyl, n-C18:0) [cytosol] -> ADP [cytosol] + H+ [cytosol] + Phosphate [cytosol] + Phosphatidylethanolamine (dioctadecanoyl, n-C18:0) [periplasm] | several | - | WP_057778067.1 or WP_057778434.1 | -
Phosphatidylethanolamine transport via ABC system (n-C18:1, periplasm) | ATP [cytosol] + H2O [cytosol] + Phosphatidylethanolamine (dioctadec-11-enoyl, n-C18:1) [cytosol] -> ADP [cytosol] + H+ [cytosol] + Phosphate [cytosol] + Phosphatidylethanolamine (dioctadec-11-enoyl, n-C18:1) [periplasm] | several | - | WP_057778067.1 or WP_057778434.1 | -
Phosphatidylglycerol transport via ABC system (n-C12:0, periplasm) | ATP [cytosol] + H2O [cytosol] + Phosphatidylglycerol (didodecanoyl, n-C12:0) [cytosol] -> ADP [cytosol] + H+ [cytosol] + Phosphate [cytosol] + Phosphatidylglycerol (didodecanoyl, n-C12:0) [periplasm] | several | - | WP_057778067.1 or WP_057778434.1 | -
Phosphatidylglycerol transport via ABC system (n-C14:0, periplasm) | ATP [cytosol] + H2O [cytosol] + Phosphatidylglycerol (ditetradecanoyl, n-C14:0) [cytosol] -> ADP [cytosol] + H+ [cytosol] + Phosphate [cytosol] + Phosphatidylglycerol (ditetradecanoyl, n-C14:0) [periplasm] | several | - | WP_057778067.1 or WP_057778434.1 | -
Phosphatidylglycerol transport via ABC system (n-C14:1, periplasm) | ATP [cytosol] + H2O [cytosol] + Phosphatidylglycerol (ditetradec-7-enoyl, n-C14:1) [cytosol] -> ADP [cytosol] + H+ [cytosol] + Phosphate [cytosol] + Phosphatidylglycerol (ditetradec-7-enoyl, n-C14:1) [periplasm] | several | - | WP_057778067.1 or WP_057778434.1 | -
Phosphatidylglycerol transport via ABC system (n-C16:0, periplasm) | ATP [cytosol] + H2O [cytosol] + Phosphatidylglycerol (dihexadecanoyl, n-C16:0) [cytosol] -> ADP [cytosol] + H+ [cytosol] + Phosphate [cytosol] + Phosphatidylglycerol (dihexadecanoyl, n-C16:0) [periplasm] | several | - | WP_057778067.1 or WP_057778434.1 | -
Phosphatidylglycerol transport via ABC system (n-C16:1, periplasm) | ATP [cytosol] + H2O [cytosol] + Phosphatidylglycerol (dihexadec-9-enoyl, n-C16:1) [cytosol] -> ADP [cytosol] + H+ [cytosol] + Phosphate [cytosol] + Phosphatidylglycerol (dihexadec-9-enoyl, n-C16:1) [periplasm] | several | - | WP_057778067.1 or WP_057778434.1 | -
Phosphatidylglycerol transport via ABC system (n-C18:0, periplasm) | ATP [cytosol] + H2O [cytosol] + Phosphatidylglycerol (dioctadecanoyl, n-C18:0) [cytosol] -> ADP [cytosol] + H+ [cytosol] + Phosphate [cytosol] + Phosphatidylglycerol (dioctadecanoyl, n-C18:0) [periplasm] | several | - | WP_057778067.1 or WP_057778434.1 | -
Phosphatidylglycerol transport via ABC system (n-C18:1, periplasm) | ATP [cytosol] + H2O [cytosol] + Phosphatidylglycerol (dioctadec-11-enoyl, n-C18:1) [cytosol] -> ADP [cytosol] + H+ [cytosol] + Phosphate [cytosol] + Phosphatidylglycerol (dioctadec-11-enoyl, n-C18:1) [periplasm] | several | - | WP_057778067.1 or WP_057778434.1 | -
Phosphatidylglycerophosphate transport via ABC system (n-C12:0, periplasm) | ATP [cytosol] + H2O [cytosol] + Phosphatidylglycerophosphate (didodecanoyl, n-C12:0) [cytosol] -> ADP [cytosol] + H+ [cytosol] + Phosphate [cytosol] + Phosphatidylglycerophosphate (didodecanoyl, n-C12:0) [periplasm] | several | - | WP_057778067.1 or WP_057778434.1 | -
Phosphatidylglycerophosphate transport via ABC system (n-C14:0, periplasm) | ATP [cytosol] + H2O [cytosol] + Phosphatidylglycerophosphate (ditetradecanoyl, n-C14:0) [cytosol] -> ADP [cytosol] + H+ [cytosol] + Phosphate [cytosol] + Phosphatidylglycerophosphate (ditetradecanoyl, n-C14:0) [periplasm] | several | - | WP_057778067.1 or WP_057778434.1 | -
Phosphatidylglycerophosphate transport via ABC system (n-C14:1, periplasm) | ATP [cytosol] + H2O [cytosol] + Phosphatidylglycerophosphate (ditetradec-7-enoyl, n-C14:1) [cytosol] -> ADP [cytosol] + H+ [cytosol] + Phosphate [cytosol] + Phosphatidylglycerophosphate (ditetradec-7-enoyl, n-C14:1) [periplasm] | several | - | WP_057778067.1 or WP_057778434.1 | -
Phosphatidylglycerophosphate transport via ABC system (n-C16:1, periplasm) | ATP [cytosol] + H2O [cytosol] + Phosphatidylglycerophosphate (dihexadec-9-enoyl, n-C16:1) [cytosol] -> ADP [cytosol] + H+ [cytosol] + Phosphate [cytosol] + Phosphatidylglycerophosphate (dihexadec-9-enoyl, n-C16:1) [periplasm] | several | - | WP_057778067.1 or WP_057778434.1 | -
Phosphatidylglycerophosphate transport via ABC system (n-C18:0, periplasm) | ATP [cytosol] + H2O [cytosol] + Phosphatidylglycerophosphate (dioctadecanoyl, n-C18:0) [cytosol] -> ADP [cytosol] + H+ [cytosol] + Phosphate [cytosol] + Phosphatidylglycerophosphate (dioctadecanoyl, n-C18:0) [periplasm] | several | - | WP_057778067.1 or WP_057778434.1 | -
Phosphatidylglycerophosphate transport via ABC system (n-C18:1, periplasm) | ATP [cytosol] + H2O [cytosol] + Phosphatidylglycerophosphate (dioctadec-11-enoyl, n-C18:1) [cytosol] -> ADP [cytosol] + H+ [cytosol] + Phosphate [cytosol] + Phosphatidylglycerophosphate (dioctadec-11-enoyl, n-C18:1) [periplasm] | several | - | WP_057778067.1 or WP_057778434.1 | -
Inorganic diphosphatase (one proton translocation) (periplasm) | H2O [cytosol] + Diphosphate [cytosol] -> 2 Phosphate [cytosol] + H+ [periplasm] | several | 3.6.1.1 | WP_057777906.1 | -
Na+/Propionate symporter (periplasm) | Sodium [periplasm] + Propionate (n-C3:0) [periplasm] -> Sodium [cytosol] + Propionate (n-C3:0) [cytosol] | several | - | WP_083495584.1 | -
L-Prolinylglycine (Pro-Gly) transport via ABC system (periplasm) | ATP [cytosol] + H2O [cytosol] + L-Prolinylglycine [periplasm] -> ADP [cytosol] + H+ [cytosol] + Phosphate [cytosol] + L-Prolinylglycine [cytosol] | several | - | - | -
L-proline reversible transport via proton symport (periplasm) | H+ [periplasm] + L-Proline [periplasm] <-> H+ [cytosol] + L-Proline [cytosol] | several | - | - | -
Na+/Proline-L symporter (periplasm) | Sodium [periplasm] + L-Proline [periplasm] -> Sodium [cytosol] + L-Proline [cytosol] | several | - | WP_083495584.1 | -
Salmochelin S4 transport via ABC system periplasm | ATP [cytosol] + H2O [cytosol] + Salmochelin-S4 [cytosol] -> ADP [cytosol] + H+ [cytosol] + Phosphate [cytosol] + Salmochelin-S4 [periplasm] | several | - | WP_057781988.1 | -
Taurine transport via ABC system (periplasm) | ATP [cytosol] + H2O [cytosol] + Taurine [periplasm] -> ADP [cytosol] + H+ [cytosol] + Phosphate [cytosol] + Taurine [cytosol] | several | 3.6.3.36 | - | -
D-xylose transport in via proton symport (periplasm) | H+ [periplasm] + D-Xylose [periplasm] -> H+ [cytosol] + D-Xylose [cytosol] | several | - | WP_057778976.1 or WP_057779166.1 | -
Arsenate reversible transport via symport (periplasm) | H+ [periplasm] + Arsenate [periplasm] <-> Arsenate [cytosol] + H+ [cytosol] | several | - | - | -
Arsenate transporter via sodium antiport (periplasm) | Arsenate [cytosol] + Sodium [periplasm] -> Sodium [cytosol] + Arsenate [periplasm] | several | - | WP_057782042.1 | -
Indole transport via proton symport, irreversible (periplasm) | H+ [cytosol] + Indole [cytosol] -> H+ [periplasm] + Indole [periplasm] | several | - | WP_057782006.1 or (WP_057780430.1 and WP_057782006.1) or (WP_057782005.1 and WP_057782006.1) | -
Indole transport via proton symport, reversible (periplasm) | H+ [periplasm] + Indole [periplasm] <-> H+ [cytosol] + Indole [cytosol] | several | - | - | -
Melibiose transport in via symport (periplasm) | H+ [periplasm] + Melibiose [periplasm] -> H+ [cytosol] + Melibiose [cytosol] | several | - | - | -
Melibiose transport in via antiport (periplasm) | Melibiose [cytosol] + H+ [periplasm] -> H+ [cytosol] + Melibiose [periplasm] | several | - | WP_057779533.1 | -
L-threonine efflux transport via proton antiport (periplasm) | L-Threonine [cytosol] + H+ [periplasm] -> H+ [cytosol] + L-Threonine [periplasm] | several | - | WP_057777891.1 | -
L-threonine reversible transport via proton symport (periplasm) | H+ [periplasm] + L-Threonine [periplasm] <-> H+ [cytosol] + L-Threonine [cytosol] | several | - | - | -

Subsystem: Transport, Inner Membrane